RNA processing > pre-mRNA splicing > spliceosome-associated non-snRNP factor activities > SMU splicing factor complex
Zea mays, MapMan bin assignment (PLAZA 5.0)

Identifier: 16.2.6.10
Parent bin: RNA processing > pre-mRNA splicing > spliceosome-associated non-snRNP factor activities
Child terms with annotated genes: RNA processing > pre-mRNA splicing > spliceosome-associated non-snRNP factor activities > SMU splicing factor complex > component SMU1 (1); RNA processing > pre-mRNA splicing > spliceosome-associated non-snRNP factor activities > SMU splicing factor complex > component SMU2 (2)

RNA processing > pre-mRNA splicing > spliceosome-associated non-snRNP factor activities > SMU splicing factor complex > component SMU1 (1):
LOC100381399

RNA processing > pre-mRNA splicing > spliceosome-associated non-snRNP factor activities > SMU splicing factor complex > component SMU2 (2):
LOC103651660, LOC100037818
